EMBL GEMs Clostridium thermobutyricum DSM 4928, a genome-scale metabolic model of Clostridium thermobutyricum DSM 4928: subsystems with one or two reactions
The model file names no subsystems; reactions are grouped by the subsystem or pathway that their identifiers have in BiGG, VMH, KEGG or MetaCyc, so a group may be only a fragment of its pathway.

Benzoate degradation
1. 3-oxoadipyl-CoA thiolase (3OXCOAT), EC 2.3.1.174
   CoA + 3-Oxoadipyl-CoA → Acetyl-CoA + Succinyl-CoA  (cytosol)
   Genes: WP_080022104.1

Fatty Acid Degradation
1. Acyl-CoA dehydrogenase (butanoyl-CoA) (ACOAD1), EC 1.3.99.2
   Crotonoyl-CoA + H+ + NADH → Butanoyl-CoA + NAD+  (cytosol)
   Genes: WP_080021549.1
2. Acyl-CoA dehydrogenase (hexanoyl-CoA) (ACOAD2), EC 1.3.1.44
   H+ + Trans-Hex-2-enoyl-CoA + NADH → Hexanoyl-CoA (n-C6:0CoA) + NAD+  (cytosol)
   Genes: WP_080021549.1

Vitamins & Cofactor Biosynthesis
1. [acyl-carrier-protein] phosphodiesterase (ACPpds), EC 3.1.4.14
   Acyl carrier protein + H2O → Apoprotein + H+ + Pantetheine 4'-phosphate  (cytosol)
   Genes: WP_080024265.1

Pyruvate Met
1. Acylphosphatase (2) (ACYP_2), EC 3.6.1.7
   Acetyl phosphate + H2O → Acetate + H+ + Phosphate  (cytosol)
   Genes: WP_080024123.1

Nucleotides and nucleic acids
1. Deoxycytidine kinase (ADADir), EC 2.7.1.145, 2.7.1.213, 2.7.1.74
   ATP + Deoxycytidine → ADP + DCMP + H+  (cytosol)
   Genes: WP_080023935.1

Nucleotide Metabolism
1. Adenylate kinase (Inorganic triphosphate) (ADK2), EC 2.7.4.3
   AMP + Inorganic triphosphate ⇌ ADP + Diphosphate  (cytosol)
   Genes: WP_080023799.1
2. CTP synthase  NH3 (CTPS1), EC 6.3.4.2
   ATP + Ammonium + UTP → ADP + CTP + 2 H+ + Phosphate  (cytosol)
   Genes: WP_002598686.1

IMP Biosynthesis
1. Phosphoribosylaminoimidazole carboxylase (AIRCr), EC 4.1.1.21
   5-amino-1-(5-phospho-D-ribosyl)imidazole + CO2 ⇌ 5-amino-1-(5-phospho-D-ribosyl)imidazole-4-carboxylate + H+  (cytosol)
   Genes: WP_080022892.1

Urea cycle/amino group metabolism
1. Arginase (ARGN), EC 3.5.3.1
   L-Arginine + H2O → Ornithine + Urea  (cytosol)
   Genes: WP_080022550.1

ARG transport
1. Arginine/ornithine antiporter (ARGORNt7)
   Ornithine [cytosol] + L-Arginine [extracellular space] ⇌ L-Arginine [cytosol] + Ornithine [extracellular space]
   Genes: WP_080022898.1

Alanine, aspartate and glutamate metabolism
1. Aspartate 4-decarboxylase (ASP4DC), EC 4.1.1.12
   L-Aspartate + H+ → L-Alanine + CO2  (cytosol)
   Genes: WP_002598120.1

Cellulose Metabolism
1. Cellobiose phosphorylase (CEPA), EC 2.4.1.20
   Phosphate + Cellobiose ⇌ D-Glucose 1-phosphate + D-Glucose  (cytosol)
   Genes: WP_080023172.1

Wood Ljungadhl Pathway
1. Carbon monoxide dehydrogenase / acetyl-CoA synthase 2 (CODH4)
   H2O + Carbon monoxide + Ferredoxin (oxidized form 4:2) → CO2 + 2 H+ + Ferredoxin (reduced form 4:2)  (cytosol)
   Genes: WP_080021942.1
2. Formate Dehydrogenase(Ferredoxin dependent) (FDH7)
   CO2 + H+ + Ferredoxin (reduced form 4:2) → Formate + Ferredoxin (oxidized form 4:2)  (cytosol)
   Genes: WP_080023406.1

Putative Transporters
1. Cyanate transport via proton symport (CYNTt2)
   Cyanate [extracellular space] + H+ [extracellular space] → Cyanate [cytosol] + H+ [cytosol]
2. 4-aminobutyrate/glutamate antiport (GLUABUTt7)
   4-Aminobutanoate [cytosol] + L-Glutamate [extracellular space] ⇌ L-Glutamate [cytosol] + 4-Aminobutanoate [extracellular space]
   Genes: WP_080022783.1

cyanophycin metabolism
1. Cyanophycinase (CYPHYC)
   2 H2O + Cyanophycin (multi-Larginyl-poli [L--aspartic acid]) polimer (n+2) → L-Arginine + L-Aspartate + Cyanophycin (multi-Larginyl-poli [L--aspartic acid]) polimer (n)  (cytosol)
   Genes: WP_080022083.1
2. Cyanophycin sinthetase (CYPHYS)
   L-Arginine + L-Aspartate + 2 ATP + Cyanophycin (multi-Larginyl-poli [L--aspartic acid]) polimer (n) → 2 ADP + 2 H+ + 2 Phosphate + Cyanophycin (multi-Larginyl-poli [L--aspartic acid]) polimer (n+2)  (cytosol)
   Genes: WP_080022084.1

Folate biosynthesis
1. Dihydroneopterin aldolase (DHNPA_1)
   Dihydroneopterin → Glycolaldehyde + 2 Amino 4 hydroxy 6 hydroxymethyl 7 8 dihydropteridine  (cytosol)
   Genes: WP_002597058.1
2. Dihydropteroate synthase (DHPS)
   4-Aminobenzoate + 2 Amino 4 hydroxy 6 hydroxymethyl 7 8 dihydropteridine → Dihydropteroate + H2O  (cytosol)
   Genes: WP_080021891.1

Fatty Acid Metabolism
1. FAO10
   ATP + 9 CoA + 7 FAD + 8 H2O + 8 NAD+ + Octadecenoate (n-C18:1) → 9 Acetyl-CoA + AMP + 7 FADH2 + 8 H+ + 8 NADH + Diphosphate  (cytosol)
2. Fatty acid oxidation (octadecanoate) (FAO3)
   ATP + 9 CoA + 8 FAD + 8 H2O + 8 NAD+ + Octadecanoate (n-C18:0) → 9 Acetyl-CoA + AMP + 8 FADH2 + 8 H+ + 8 NADH + Diphosphate  (cytosol)

Fructose and mannose metabolism
1. D Fructose 1 phosphate D glyceraldehyde 3 phosphate lyase (FBA2), EC 4.1.2.13
   D-Fructose 1-phosphate ⇌ Dihydroxyacetone phosphate + D-Glyceraldehyde  (cytosol)
   Genes: WP_002598126.1
2. D sorbitol dehydrogenase  D fructose producing (SBTD_D2), EC 1.1.1.15
   NAD+ + D-Sorbitol → D-Fructose + H+ + NADH  (cytosol)

Methane metabolism
1. Formate dehydrogenase (FDH), EC 1.2.1.2
   Formate + NAD+ → CO2 + NADH  (cytosol)
   Genes: WP_080022804.1 and WP_080023407.1

Phosphate and sulfur
1. FMN dependent monooxygenase  taurine (FDMO4_1)
   O2 + Taurine + Flavin mononucleotide reduced → FMN + H+ + H2O + Sulfite + Aminoacetaldehyde  (cytosol)

Glyoxylate Metabolism
1. Glycerate kinase (GLYCK), EC 2.7.1.31
   ATP + (R)-Glycerate → 3-Phospho-D-glycerate + ADP + H+  (cytosol)
   Genes: WP_080023681.1

Glyoxylate and dicarboxylate metabolism
1. Glycolate oxidase (GLYCTO1), EC 1.1.3.15
   Glycolate + O2 → Glyoxylate + Hydrogen peroxide  (cytosol)
   Genes: WP_080023848.1

Calvin cycle/Pentose phosphate pathway
1. Glyoxalase I; Ni-dependent (GLYOX_1), EC 4.4.1.5
   (R)-S-Lactoylglutathione ⇌ Reduced glutathione + Methylglyoxal  (cytosol)
   Genes: WP_080023085.1

Nitrite metabolism
1. Hydroxylamine reductase (HAMR), EC 1.7.99.1
   2 H+ + NADH + Hydroxylamine → H2O + NAD+ + Ammonium  (cytosol)
   Genes: WP_002596530.1 or WP_080022271.1

Mannitol Metabolism
1. Mannitol dehydrogenase (fructose) (MNLDH2), EC 1.1.1.67
   NAD+ + D-Mannitol → D-Fructose + H+ + NADH  (cytosol)
   Genes: WP_080023464.1
2. Mannitol dehydrogenase (MNLDHr), EC 1.1.1.255
   NAD+ + D-Mannitol ⇌ H+ + D-Mannose + NADH  (cytosol)
   Genes: WP_080023464.1

Sulfur metabolism
1. Metanesulfonate reductase  NADPH2 (MSULR), EC 1.8.2.2
   3 H2O + 3 NADP+ + Methanethiol ⇌ 4 H+ + Methanesulfonate + 3 NADPH  (cytosol)

NAD Metabolism
1. Nicotinate-mononucleotide adenylyltransferase (NADS2), EC 6.3.5.1
   ATP + Deamino-NAD+ + L-Glutamine + H2O → AMP + L-Glutamate + H+ + NAD+ + Diphosphate  (cytosol)
   Genes: WP_080023934.1
2. Nicotinamide ribonucleotide phosphohydrolase (NMNHYD), EC 3.1.3.5
   H2O + NMN → Phosphate + N Ribosylnicotinamide C11H15N2O5  (cytosol)

Nicotinate and nicotinamide metabolism
1. NAPRTase (NAPRT), EC 2.4.2.11
   H+ + Nicotinate + 5-Phospho-alpha-D-ribose 1-diphosphate → Nicotinate D-ribonucleotide + Diphosphate  (cytosol)
   Genes: WP_080024086.1

Biomass and maintenance functions
1. Nucleoside-triphosphatase (ATP) (NTP1), EC 3.6.4.9
   ATP + H2O → ADP + H+ + Phosphate  (cytosol)
   Genes: WP_080021499.1 or WP_080023593.1 or WP_080024151.1
2. ATP maintenance requirement (ATPM), EC 3.6.1.15, 3.6.1.3, 3.6.1.5
   ATP + H2O → ADP + H+ + Phosphate  (cytosol)
   Genes: none (spontaneous)

Nitrate Reduction Pathway
1. Nitrate reductase (ferredoxin) (NTRARf)
   2 H+ + Nitrate + Ferredoxin (reduced form 4:2) → H2O + Nitrite + Ferredoxin (oxidized form 4:2)  (cytosol)
   Genes: WP_002597766.1 and WP_040413624.1 and WP_080023914.1
2. Nitrite Reductase (hydroxylamine forming) (NTRIR5)
   5 H+ + Nitrite + 2 Ferredoxin (reduced form 4:2) → H2O + 2 Ferredoxin (oxidized form 4:2) + Hydroxylamine  (cytosol)
   Genes: WP_080022029.1 and WP_080022030.1 and WP_080022031.1

Central Metabolism
1. 3-oxoacid CoA-transferase (Succinyl-CoA: acetoacetate) (OCOAT1), EC 2.8.3.5
   Acetoacetate + Succinyl-CoA → Acetoacetyl-CoA + Succinate  (cytosol)
   Genes: WP_080021801.1
2. Pyruvate,phosphate dikinase. (PPDK), EC 2.7.9.1
   ATP + Phosphate + Pyruvate → AMP + H+ + Phosphoenolpyruvate + Diphosphate  (cytosol)
   Genes: WP_080024137.1

Gluconeogenesis
1. Pyruvate dehydrogenase (lipoamide) (PDHa), EC 1.2.4.1
   H+ + Pyruvate + Lipoamide → CO2 + S-Acetyldihydrolipoamide  (cytosol)
   Genes: WP_080024002.1
2. Pyruvate dehydrogenase (dihydrolipoamide) reversible (PDHbr), EC 2.3.1.12
   CoA + S-Acetyldihydrolipoamide ⇌ Acetyl-CoA + Dihydrolipoamide  (cytosol)

TCA cycle
1. Pyruvate dehydrogenase (dihydrolipoamide dehydrogenase) reversible (PDHcr), EC 1.8.1.4
   NAD+ + Dihydrolipoamide → H+ + NADH + Lipoamide  (cytosol)
   Genes: WP_080024002.1

Redox Metabolism
1. Peroxidase (multiple substrates) (PRDX), EC 1.11.1.7
   Hydrogen peroxide + Methanol → Formaldehyde + 2 H2O  (cytosol)
   Genes: WP_080024031.1

Starch metabolism
1. Pullulane hydrolysis by alpha-1,6 pullulanase and ? (PULLe)
   399 H2O + Pullulan (n=1200 repeat units, alpha-1,4 and alph-1,6 bounds) → 400 Maltotriose  (extracellular space)
   Genes: WP_080023228.1

Secondary transporters
1. D sorbitol transport in via proton symport (SBTt2)
   H+ [extracellular space] + D-Sorbitol [extracellular space] → H+ [cytosol] + D-Sorbitol [cytosol]
   Genes: WP_080022823.1

Oxidoreduction of electron transfer metabolites
1. Succinyl-coA reductase (NADPH) (SSCOARy), EC 1.2.1.76
   H+ + NADPH + Succinyl-CoA ⇌ CoA + NADP+ + Succinic semialdehyde  (cytosol)
   Genes: WP_080023819.1

Cofactor and Prosthetic Group Metabolism
1. Hydrogen peroxide reductase (thioredoxin) (THIORDXi), EC 1.11.1.16
   Hydrogen peroxide + Reduced thioredoxin → 2 H2O + Oxidized thioredoxin  (cytosol)
   Genes: WP_080021692.1 and WP_080023938.1

Nucleotide interconversion
1. TMDSf, EC 2.1.1.45
   DUMP + Reduced FMN + 5,10-Methylenetetrahydrofolate → DTMP + FMN + 5,6,7,8-Tetrahydrofolate  (cytosol)

Thiamine metabolism
1. Thiaminase (TMN), EC 3.5.99.2
   H2O + Thiamin → 4-Amino-5-hydroxymethyl-2-methylpyrimidine + 4-Methyl-5-(2-hydroxyethyl)-thiazole + H+  (cytosol)
   Genes: WP_080023650.1

Tryptophan metabolism
1. Tryptophan transaminase (TRPTA), EC 2.6.1.27
   2-Oxoglutarate + L-Tryptophan ⇌ L-Glutamate + Indolepyruvate  (cytosol)
   Genes: WP_002598111.1 or WP_080024234.1

Aminosugar metabolism
1. UDP-N-acetyl-D-glucosamine 2-epimerase (Hydrolysis) (UAG2EMA), EC 5.1.3.7
   H2O + UDP-N-acetyl-D-glucosamine → N-Acetyl-D-mannosamine + H+ + UDP  (cytosol)
   Genes: WP_080022103.1